# AT1G05240
Organism: Arabidopsis thaliana

Receptors in cell-cell communication lists:
AGP3 (Classical arabinogalactan protein 3): listed by PlantPhoneDB; from STRING